Organism: Sequoiadendron giganteum
Source: MapMan bin assignment (PLAZA 5.0)

Genes assigned to this bin (1):
- SEGI_32524

MapMan bin: Protein biosynthesis > translation initiation > mRNA loading > eIF4F mRNA unwinding complex > component eIF4E
Identifier: 17.4.2.3.1
Parent bin: Protein biosynthesis > translation initiation > mRNA loading > eIF4F mRNA unwinding complex
